Pyridoxine 5'-phosphate biosynthesis in Pseudomonas pohangensis

Class: Cofactor biosynthesis. Proteins placed by automatic annotation (unreviewed entries).

Sub-pathway: pyridoxine 5'-phosphate from D-erythrose 4-phosphate
Step 2 of 5: 4-phosphoerythronate dehydrogenase (EC 1.1.1.290). Genes: pdxB (SAMN05216296_1582, A0A1H2FH93)
  4-phospho-D-erythronate + NAD(+) = (R)-3-hydroxy-2-oxo-4-phosphooxybutanoate + NADH + H(+) [RHEA:18829]
Step 3 of 5: phosphoserine transaminase (EC 2.6.1.52). Genes: serC (SAMN05216296_2139, A0A1H2G9J6)
  4-(phosphooxy)-L-threonine + 2-oxoglutarate = (R)-3-hydroxy-2-oxo-4-phosphooxybutanoate + L-glutamate [RHEA:16573]
  O-phospho-L-serine + 2-oxoglutarate = 3-phosphooxypyruvate + L-glutamate [RHEA:14329]
Step 4 of 5: 4-hydroxythreonine-4-phosphate dehydrogenase (EC 1.1.1.262). Genes: pdxA (SAMN05216296_0138, A0A1H2DYP9)
  4-(phosphooxy)-L-threonine + NAD(+) = 3-amino-2-oxopropyl phosphate + CO2 + NADH [RHEA:32275]
Step 5 of 5: pyridoxine 5'-phosphate synthase (EC 2.6.99.2). Genes: pdxJ (SAMN05216296_0975, A0A1H2EPT9)
  3-amino-2-oxopropyl phosphate + 1-deoxy-D-xylulose 5-phosphate = pyridoxine 5'-phosphate + phosphate + 2 H2O + H(+) [RHEA:15265]
